mTOR signaling pathway - Brugia malayi (filaria)
KEGG pathway bmy04150
Organism: Brugia malayi (filaria) (Eukaryotes > Animals > other Ecdysozoa > Nematodes)
Genes are placed on KEGG's reference pathway by orthology. The organism may not use every step.
Class: Environmental Information Processing > Signal transduction

The mammalian (mechanistic) target of rapamycin (mTOR) is a highly conserved serine/threonine protein kinase, which exists in two complexes termed mTOR complex 1 (mTORC1) and 2 (mTORC2). mTORC1 contains mTOR, Raptor, PRAS40, Deptor, mLST8, Tel2 and Tti1. mTORC1 is activated by the presence of growth factors, amino acids, energy status, stress and oxygen levels to regulate several biological processes, including lipid metabolism, autophagy, protein synthesis and ribosome biogenesis. On the other hand, mTORC2, which consists of mTOR, mSin1, Rictor, Protor, Deptor, mLST8, Tel2 and Tti1, responds to growth factors and controls cytoskeletal organization, metabolism and survival.

Interactions and regulation (reference wiring, genes placed by orthology):
Bm10934 group (Bm10934, Bm6359, Bm12153, Bma-npp-18, Bma-npp-20) inhibits Bm5670/Bma-nprl-2/Bma-nprl-3.
Bm5670/Bma-nprl-2/Bma-nprl-3 inhibits Bma-raga-1.
Bma-raga-1 binds Bma-ragc-1.
AMP activates Bma-aak-2.
Bma-aak-2 activates the complex of Bm9251 + Bm9160 by phosphorylation.
Bma-aak-2 inhibits Bm1727 by phosphorylation.
The complex of Bm9251 + Bm9160 inhibits Bma-rheb-1.
Bma-rheb-1 activates Bm1727.
Bm1727 binds Bma-mlst-8, Bma-clk-2, Bma-daf-15 and Bm5338.
Bm1727 activates Bma-lpin-1 and Bma-rsks-1 by phosphorylation.
Bm1727 inhibits Bma-unc-51 by phosphorylation.
Bma-clk-2 binds Bm5338.
Bma-rsks-1 activates Bma-rps-6 by phosphorylation.
The complex of Bma-par-4 + Bma-strd-1 + Bm13872 activates Bma-aak-2 by phosphorylation.
Bm13836 group (Bm13836, Bm8670, Bma-vha-11, Bma-vha-14, Bma-vha-8, Bma-vha-9, Bma-vha-10, Bma-vha-15) activates Bm8791 group (Bm8791, Bm7211, Bm10217, Bm10044, Bma-lmtr-3).
Bm8791 group activates the complex of Bma-raga-1 + Bma-ragc-1.
The complex of Bma-raga-1 + Bma-ragc-1 activates Bm1727.
Bm5538 binds Bma-flcn-1.
The complex of Bma-flcn-1 + Bm5538 activates the complex of Bma-raga-1 + Bma-ragc-1.
Bm7824/Bma-cwn-1/Bma-egl-20 activates the complex of Bma-mom-5/Bma-cfz-2/Bma-lin-17 + Bm5564.
The complex of Bma-mom-5/Bma-cfz-2/Bma-lin-17 + Bm5564 activates Bm2592.
Bm2592 inhibits Bm17519/Bm6312.
Bm17519/Bm6312 activates the complex of Bm9251 + Bm9160 by phosphorylation.
Bma-mom-5/Bma-cfz-2/Bma-lin-17 binds Bm5564.
Bma-sem-5 activates Bma-sos-1.
Bma-sos-1 activates Bma-let-60.
Bma-let-60 activates Bma-lin-45.
Bma-lin-45 activates Bma-mek-2 by phosphorylation.
Bma-mek-2 activates Bma-mpk-1 by phosphorylation.
Bma-mpk-1 activates Bma-rskn-1 by phosphorylation.
Bma-mpk-1 inhibits the complex of Bm9251 + Bm9160 by phosphorylation.
Bma-rskn-1 inhibits the complex of Bm9251 + Bm9160 by phosphorylation.
Bma-daf-18 inhibits Phosphatidylinositol-3,4,5-trisphosphate by phosphorylation.
Phosphatidylinositol-3,4,5-trisphosphate activates Bma-pdk-1.
Bma-pdk-1 activates Bma-akt-1 by phosphorylation.
Bma-akt-1 inhibits the complex of Bm9251 + Bm9160 by phosphorylation.
Bma-rsks-1 inhibits Bma-ist-1 by phosphorylation.
Bma-ist-1 activates Bma-age-1/Bma-aap-1 by phosphorylation.
Bma-age-1/Bma-aap-1 activates Phosphatidylinositol-3,4,5-trisphosphate.
Bma-age-1/Bma-aap-1 activates Bm1727 by phosphorylation.
Bm1727 binds Bm3692.
Bm1727 activates Bm6727/Bma-rho-1.1/Bma-rho-1.2 by phosphorylation.
Bm3692 binds Bma-sinh-1.

Genes:
Bm13836 (BM_BM13836): vacuolar ATP synthase subunit B, putative [K02147]
Bm8670 (BM_BM8670): Uncharacterized protein [K02148]
Bma-vha-11 (BM_BM13998): Uncharacterized protein [K02148]
Bma-vha-14 (BM_BM13883): vacuolar ATP synthase subunit D, putative [K02149]
Bma-vha-8 (BM_BM13886): Uncharacterized protein [K02150]
Bma-vha-9 (BM_BM14064): Vacuolar ATP synthase subunit F, putative [K02151]
Bma-vha-10 (BM_BM13908): vacuolar ATP synthase subunit G, putative [K02152]
Bma-vha-15 (BM_BM5791): Uncharacterized protein [K02144]
Bm8791 (BM_BM8791): Josephin family protein [K20397]
Bm7211 (BM_BM7211): Uncharacterized protein [K20398]
Bma-lmtr-3 (BM_BM10547): uncharacterized protein [K04370]
Bm10217 (BM_BM10217): Uncharacterized protein [K20399]
Bm10044 (BM_BM10044): Uncharacterized protein [K16344]
Bma-flcn-1 (BM_BM3513): uncharacterized protein [K09594]
Bm5538 (BM_BM5538): Uncharacterized protein [K20401]
Bma-raga-1 (BM_BM5988): GTP-binding protein GTR1, putative [K16185]
Bma-ragc-1 (BM_BM6343): Gtr1/RagA G protein conserved region containing protein [K16186]
Bm10934 (BM_BM10934): Uncharacterized protein [K20407]
Bma-npp-18 (BM_BM6538): Phosphoglucomutase/phosphomannomutase, alpha/beta/alpha domain I family protein [K14299]
Bm6359 (BM_BM6359): Uncharacterized protein [K20408]
Bm12153 (BM_BM12153): Uncharacterized protein [K20409]
Bma-npp-20 (BM_BM7155): Uncharacterized protein [K14004]
Bm5670 (BM_BM5670): DEP domain containing protein 5, putative [K20404]
Bma-nprl-2 (BM_BM4228): Uncharacterized protein [K20405]
Bma-nprl-3 (BM_BM3852): alpha globin regulatory element containing gene, putative [K20406]
Bma-daf-15 (BM_BM2128): uncharacterized protein [K07204]
Bm1727 (BM_BM1727): Uncharacterized protein [K07203; EC 2.7.11.1]
Bma-mlst-8 (BM_BM2147): Uncharacterized protein [K08266]
Bma-clk-2 (BM_BM9994): Uncharacterized protein [K11137]
Bm5338 (BM_BM5338): uncharacterized protein [K20403]
Bma-lpin-1 (BM_BM4691): Uncharacterized protein [K15728; EC 3.1.3.4]
Bma-unc-51 (BM_BM6939): Uncharacterized protein [K08269; EC 2.7.11.1]
Bma-ife-3 (BM_BM1769): Uncharacterized protein [K03259]
Bm5201 (BM_BM5201): eukaryotic translation initiation factor 4E-1, putative [K03259]
Bma-ife-4 (BM_BM1973): Uncharacterized protein [K03259]
Bma-rsks-1 (BM_BM6597): Uncharacterized protein [K04688; EC 2.7.11.1]
Bma-rps-6 (BM_BM13882): Uncharacterized protein [K02991]
Bma-strd-1 (BM_BM6742): Uncharacterized protein [K08271]
Bma-par-4 (BM_BM6930): Uncharacterized protein [K07298; EC 2.7.11.1]
Bm13872 (BM_BM13872): Uncharacterized protein [K08272]
Bma-aak-2 (BM_BM5465): Uncharacterized protein [K07198; EC 2.7.11.31]
Bm9251 (BM_BM9251): Uncharacterized protein [K07206]
Bm9160 (BM_BM9160): Uncharacterized protein [K20396]
Bma-rheb-1 (BM_BM4347): Uncharacterized protein [K07208]
Bm7824 (BM_BM7824): wnt family protein [K00182]
Bma-cwn-1 (BM_BM4974): Wnt-4 protein precursor, putative [K00408]
Bma-egl-20 (BM_BM6232): wnt family protein [K01558]
Bma-mom-5 (BM_BM5945): Uncharacterized protein [K02432]
Bma-cfz-2 (BM_BM3658): Uncharacterized protein [K02375]
Bma-lin-17 (BM_BM7044): Uncharacterized protein [K02842]
Bm5564 (BM_BM5564): Uncharacterized protein [K03068]
Bm2592 (BM_BM2592): Domain found in Dishevelled, Egl-10, and Pleckstrin family protein [K02353]
Bm17519 (BM_BM17519): Uncharacterized protein [K03083; EC 2.7.11.26]
Bm6312 (BM_BM6312): Uncharacterized protein [K03083; EC 2.7.11.26]
Bma-sem-5 (BM_BM2205): Uncharacterized protein [K04364]
Bma-sos-1 (BM_BM6081): Uncharacterized protein [K03099]
Bma-let-60 (BM_BM16898): Uncharacterized protein [K07827]
Bma-lin-45 (BM_BM7093): Uncharacterized protein [K04365; EC 2.7.11.1]
Bma-mek-2 (BM_BM6799): Uncharacterized protein [K04368; EC 2.7.12.2]
Bma-mpk-1 (BM_BM4047): Uncharacterized protein [K04371; EC 2.7.11.24]
Bma-rskn-1 (BM_BM8603): ribosomal protein S6 kinase alpha 3, putative [K04373; EC 2.7.11.1]
Bma-ist-1 (BM_BM2926): PH domain containing protein [K16172]
Bma-aap-1 (BM_BM7280): Uncharacterized protein [K02649]
Bma-age-1 (BM_BM1757): Phosphatidylinositol 3- and 4-kinase family protein [K00922; EC 2.7.1.153]
Bma-daf-18 (BM_BM5630): Uncharacterized protein [K01110; EC 3.1.3.16, 3.1.3.48, 3.1.3.67]
Bma-pdk-1 (BM_BM4698): Uncharacterized protein [K06276; EC 2.7.11.1]
Bma-akt-1 (BM_BM2161): Uncharacterized protein [K04456; EC 2.7.11.1]
Bma-sinh-1 (BM_BM3344): PAP2 superfamily protein [K20410]
Bm3692 (BM_BM3692): AVO3, putative [K08267]
Bm6727 (BM_BM6727): RAS-like GTP-binding protein RhoA, putative [K04513]
Bma-rho-1.1 (BM_BM10155): RAS-like GTP-binding protein RhoA, putative [K04513]
Bma-rho-1.2 (BM_BM9534): Uncharacterized protein [K04513]

Compounds on the reference map, across all species:
AMP; L-Arginine; L-Leucine; Phosphatidylinositol-3,4,5-trisphosphate

Related pathways:
Glycerolipid metabolism; MAPK signaling pathway; Autophagy - animal
